A KEGG organism pathway
Organism: Azospira inquinata (Prokaryotes > Bacteria > Betaproteobacteria > Azospira)
Derived from the reference map by orthology, which does not show that the pathway is active here.
Only part of this genome's gene assignments is listed here.

Reaction sequence 1:
1. Pyruvate => (S)-2-Acetolactate. (S)-2-Acetolactate + CO2 <=> 2 Pyruvate (R00226, EC 2.2.1.6). Catalysed by acetolactate synthase I/II/III large subunit: ilvB (Azoinq_03190), ilvB (Azoinq_11775); acetolactate synthase I/III small subunit: ilvN (Azoinq_03185), ilvN (Azoinq_11780).
2. (S)-2-Acetolactate <=> 3-Hydroxy-3-methyl-2-oxobutanoic acid (R05071, EC 1.1.1.86). Catalysed by ketol-acid reductoisomerase: ilvC (Azoinq_03180).
3. 3-Hydroxy-3-methyl-2-oxobutanoic acid <=> (R)-2,3-Dihydroxy-3-methylbutanoate. (R)-2,3-Dihydroxy-3-methylbutanoate + NADP+ <=> 3-Hydroxy-3-methyl-2-oxobutanoic acid + NADPH + H+ (R04440, EC 1.1.1.86). Catalysed by ketol-acid reductoisomerase: ilvC.
  Alternative to steps 2-3: (S)-2-Acetolactate => (R)-2,3-Dihydroxy-3-methylbutanoate. (R)-2,3-Dihydroxy-3-methylbutanoate + NADP+ <=> (S)-2-Acetolactate + NADPH + H+ (R04439, EC 1.1.1.86). Catalysed by ketol-acid reductoisomerase: ilvC.
4. (R)-2,3-Dihydroxy-3-methylbutanoate => 3-Methyl-2-oxobutanoic acid. (R)-2,3-Dihydroxy-3-methylbutanoate <=> 3-Methyl-2-oxobutanoic acid + H2O (R04441, EC 4.2.1.9). Catalysed by dihydroxy-acid dehydratase: ilvD (Azoinq_08200).
5. 3-Methyl-2-oxobutanoic acid => L-Valine. L-Valine + 2-Oxoglutarate <=> 3-Methyl-2-oxobutanoic acid + L-Glutamate (R01214, EC 2.6.1.42). Catalysed by branched-chain amino acid aminotransferase: Azoinq_02705.
6. New starting compound: 2-Oxobutanoate => (S)-2-Aceto-2-hydroxybutanoate. Pyruvate + 2-Oxobutanoate <=> (S)-2-Aceto-2-hydroxybutanoate + CO2 (R08648, EC 2.2.1.6). Catalysed by acetolactate synthase I/II/III large subunit: ilvB; acetolactate synthase I/III small subunit: ilvN.
7. (S)-2-Aceto-2-hydroxybutanoate <=> (R)-3-Hydroxy-3-methyl-2-oxopentanoate (R05069, EC 1.1.1.86). Catalysed by ketol-acid reductoisomerase: ilvC.
8. (R)-3-Hydroxy-3-methyl-2-oxopentanoate <=> (R)-2,3-Dihydroxy-3-methylpentanoate. (R)-2,3-Dihydroxy-3-methylpentanoate + NADP+ <=> (R)-3-Hydroxy-3-methyl-2-oxopentanoate + NADPH + H+ (R05068, EC 1.1.1.86). Catalysed by ketol-acid reductoisomerase: ilvC.
9. (R)-2,3-Dihydroxy-3-methylpentanoate => (S)-3-Methyl-2-oxopentanoic acid. (R)-2,3-Dihydroxy-3-methylpentanoate <=> (S)-3-Methyl-2-oxopentanoic acid + H2O (R05070, EC 4.2.1.9). Catalysed by dihydroxy-acid dehydratase: ilvD.
10. (S)-3-Methyl-2-oxopentanoic acid => L-Isoleucine. L-Isoleucine + 2-Oxoglutarate <=> (S)-3-Methyl-2-oxopentanoic acid + L-Glutamate (R02199, EC 2.6.1.42). Catalysed by branched-chain amino acid aminotransferase: Azoinq_02705.

Reaction sequence 2:
1. 3-Methyl-2-oxobutanoic acid + Acetyl-CoA => alpha-Isopropylmalate. alpha-Isopropylmalate + CoA <=> Acetyl-CoA + 3-Methyl-2-oxobutanoic acid + H2O (R01213, EC 2.3.3.13). Catalysed by 2-isopropylmalate synthase: Azoinq_03140, leuA (Azoinq_13370).
2. alpha-Isopropylmalate <=> (2R,3S)-3-Isopropylmalate. alpha-Isopropylmalate <=> 2-Isopropylmaleate + H2O (R03968, EC 4.2.1.33). Catalysed by 3-isopropylmalate/(R)-2-methylmalate dehydratase large subunit: leuC (Azoinq_11830); 3-isopropylmalate/(R)-2-methylmalate dehydratase small subunit: leuD (Azoinq_11840). Then: (2R,3S)-3-Isopropylmalate <=> 2-Isopropylmaleate + H2O (R04001, EC 4.2.1.33). Catalysed by 3-isopropylmalate/(R)-2-methylmalate dehydratase large subunit: leuC; 3-isopropylmalate/(R)-2-methylmalate dehydratase small subunit: leuD.
3. (2R,3S)-3-Isopropylmalate => 4-Methyl-2-oxopentanoate. (2R,3S)-3-Isopropylmalate + NAD+ <=> (2S)-2-Isopropyl-3-oxosuccinate + NADH + H+ (R04426, EC 1.1.1.85). Catalysed by 3-isopropylmalate dehydrogenase: leuB (Azoinq_11845). Then: 4-Methyl-2-oxopentanoate + CO2 <=> (2S)-2-Isopropyl-3-oxosuccinate (R01652). Non-enzymatic.

Reaction sequence 3 (genes listed for only part of it):
1. Pyruvate => (R)-2-Methylmalate. Reaction R07399.
2. (R)-2-Methylmalate => 2-Methylmaleate. (R)-2-Methylmalate <=> 2-Methylmaleate + H2O (R03896, EC 4.2.1.35). Catalysed by 3-isopropylmalate/(R)-2-methylmalate dehydratase large subunit: leuC; 3-isopropylmalate/(R)-2-methylmalate dehydratase small subunit: leuD.
3. 2-Methylmaleate => D-erythro-3-Methylmalate. 2-Methylmaleate + H2O <=> D-erythro-3-Methylmalate (R03898, EC 4.2.1.35). Catalysed by 3-isopropylmalate/(R)-2-methylmalate dehydratase large subunit: leuC; 3-isopropylmalate/(R)-2-methylmalate dehydratase small subunit: leuD.
4. D-erythro-3-Methylmalate => 2-Oxobutanoate. 2-Oxobutanoate + CO2 + NADH + H+ <=> D-erythro-3-Methylmalate + NAD+ (R00994, EC 1.1.1.85). Catalysed by 3-isopropylmalate dehydrogenase: leuB.

Further reactions:
  L-Threonine => 2-Oxobutanoate. L-Threonine <=> 2-Oxobutanoate + Ammonia (R00996, EC 4.3.1.19). Catalysed by threonine dehydratase: ilvA (Azoinq_07330).
  3-Methyl-2-oxobutanoic acid <=> L-Valine. L-Valine + Pyruvate <=> 3-Methyl-2-oxobutanoic acid + L-Alanine (R01215, EC 2.6.1.66). Catalysed by alanine-synthesizing transaminase: Azoinq_01800.
  L-Leucine <=> 4-Methyl-2-oxopentanoate. L-Leucine + 2-Oxoglutarate <=> 4-Methyl-2-oxopentanoate + L-Glutamate (R01090, EC 2.6.1.42). Catalysed by branched-chain amino acid aminotransferase: Azoinq_02705.

Name of this pathway: Valine, leucine and isoleucine biosynthesis - Azospira inquinata
KEGG pathway aiq00290
Class: Metabolism > Amino acid metabolism

Modules complete in this genome:
  Valine/isoleucine biosynthesis, pyruvate => valine / 2-oxobutanoate => isoleucine (M00019)
  Isoleucine biosynthesis, threonine => 2-oxobutanoate => isoleucine (M00570)
  Leucine biosynthesis, 2-oxoisovalerate => 2-oxoisocaproate (M00432)
